Aromatic Compounds Degradation, B Ketoadipate pathway in Kushneria marisflavi SW32
Subsystem of EMBL GEMs Kushneria marisflavi SW32, a genome-scale metabolic model of Kushneria marisflavi SW32. It holds 6 reactions and 6 genes.
The model file names no subsystems; reactions are grouped by the subsystem or pathway that their identifiers have in BiGG, VMH, KEGG or MetaCyc, so a group may be only a fragment of its pathway.

reaction | equation | compartment | EC | gene rule | PMID
Dehydroshikimate dehydratase | 3-Dehydroshikimate => H2O + 3,4-Dihydroxybenzoate | cytosol | 4.2.1.118 | WP_086900537.1 | -
Protocatechuate 3 4 dioxygenase | O2 + 3,4-Dihydroxybenzoate => 2 H+ + Cis,cis-Butadiene-1,2,4-tricarboxylate | cytosol | 1.13.11.3 | WP_086901816.1 and WP_086901817.1 | -
MUCCY kt | H+ + Cis,cis-Butadiene-1,2,4-tricarboxylate => 4-Carboxymuconolactone | cytosol | 5.5.1.2 | WP_086900539.1 | -
4CMLCL kt | H+ + 4-Carboxymuconolactone => CO2 + 5-Oxo-4,5-dihydrofuran-2-acetate | cytosol | 4.1.1.44 | WP_086900490.1 | -
3-oxoadipate enol-lactone hydrolase | H2O + 5-Oxo-4,5-dihydrofuran-2-acetate => H+ + 3-Oxoadipate | cytosol | 3.1.1.24 | WP_086900538.1 | -
3-oxoadipate CoA-transferase | Succinyl-CoA + 3-Oxoadipate => 3-Oxoadipyl-CoA + Succinate | cytosol | 2.8.3.6 | - | -